Organism: Zoysia japonica ssp. nagirizaki
Source: MapMan bin assignment (PLAZA 5.0)

Genes assigned to this bin (1):
- Zjn_sc00019.1.g01200.1.sm.mkhc

MapMan bin: Protein biosynthesis > ribosome biogenesis > small ribosomal subunit (SSU) > SSU processome > pre-40S ribosomal subunit nuclear assembly > assembly factor (UTP2/NOP14)
Identifier: 17.1.3.2.1.6
Parent bin: Protein biosynthesis > ribosome biogenesis > small ribosomal subunit (SSU) > SSU processome > pre-40S ribosomal subunit nuclear assembly
